MapMan bin: Vesicle trafficking > post-Golgi trafficking > clathrin coated vesicle (CCV) machinery > AP-1 trans-Golgi network cargo adaptor complex > small subunit sigma (AP1S)
Species: Lupinus albus
Database: MapMan bin assignment (PLAZA 5.0)
Identifier: 22.3.1.2.4
Parent bin: Vesicle trafficking > post-Golgi trafficking > clathrin coated vesicle (CCV) machinery > AP-1 trans-Golgi network cargo adaptor complex

Genes assigned to this bin (3):
- Lalb_Chr04g0249681
- Lalb_Chr17g0347551
- Lalb_Chr04g0247021
